KBase model GCF_000017505.1: Biotin metabolism
Organism: Anaeromyxobacter sp. Fw109-5
3 reactions and 3 genes.
The model file names no subsystems; reactions are grouped by the subsystem or pathway that their identifiers have in BiGG, VMH, KEGG or MetaCyc, so a group may be only a fragment of its pathway.

1. 6-Carboxyhexanoyl-CoA:L-alanine C-carboxyhexanoyltransferase (decarboxylating) (rxn02297_c0), EC 2.3.1.47
   L-Alanine + H+ + Pimeloyl-CoA -> CoA + CO2 + 8-Amino-7-oxononanoate  (cytosol)
   Genes: ANAE109_RS18290
   KEGG R03210

2. S-Adenosyl-L-methionine:8-amino-7-oxononanoate aminotransferase (rxn02312_c0), EC 2.6.1.62
   S-Adenosyl-L-methionine + 8-Amino-7-oxononanoate <-> 7-8-Diaminononanoate + S-Adenosyl-4-methylthio-2-oxobutanoate  (cytosol)
   Genes: ANAE109_RS00365
   KEGG R03231

3. 7,8-Diaminononanoate:carbon-dioxide cyclo-ligase (rxn02277_c0), EC 6.3.3.3
   ATP + CO2 + 7-8-Diaminononanoate -> ADP + Phosphate + 3 H+ + Dethiobiotin  (cytosol)
   Genes: ANAE109_RS00370
   KEGG R03182